Chromatin organisation > post-translational histone modification > histone acetylation > NuA4 histone acetyltransferase complex > module shared with NuA4/SWR1 complexes
Prasinoderma coloniale, MapMan bin assignment (PLAZA 5.0)

Identifier: 12.3.1.1.5
Parent bin: Chromatin organisation > post-translational histone modification > histone acetylation > NuA4 histone acetyltransferase complex
Child terms with annotated genes: Chromatin organisation > post-translational histone modification > histone acetylation > NuA4 histone acetyltransferase complex > module shared with NuA4/SWR1 complexes > component ARP4 (1); Chromatin organisation > post-translational histone modification > histone acetylation > NuA4 histone acetyltransferase complex > module shared with NuA4/SWR1 complexes > component YAF9 (1); Chromatin organisation > post-translational histone modification > histone acetylation > NuA4 histone acetyltransferase complex > module shared with NuA4/SWR1 complexes > recruitment factor component SWC4 (1)

Chromatin organisation > post-translational histone modification > histone acetylation > NuA4 histone acetyltransferase complex > module shared with NuA4/SWR1 complexes > component ARP4 (1):
- PRCOL_00006066

Chromatin organisation > post-translational histone modification > histone acetylation > NuA4 histone acetyltransferase complex > module shared with NuA4/SWR1 complexes > component YAF9 (1):
- PRCOL_00005988

Chromatin organisation > post-translational histone modification > histone acetylation > NuA4 histone acetyltransferase complex > module shared with NuA4/SWR1 complexes > recruitment factor component SWC4 (1):
PRCOL_00004506
